Solute transport > carrier-mediated transport > CPA superfamily > CPA-1 family
Olea europaea, MapMan bin assignment (PLAZA 5.0)

Identifier: 24.2.8.1
Parent bin: Solute transport > carrier-mediated transport > CPA superfamily
Child terms with annotated genes: Solute transport > carrier-mediated transport > CPA superfamily > CPA-1 family > proton:cation antiporter (NHX) (9)

Solute transport > carrier-mediated transport > CPA superfamily > CPA-1 family > proton:cation antiporter (NHX) (9):
Oeu011012.1 Oeu021620.1 Oeu025986.1 Oeu026203.1 Oeu031375.1 Oeu034543.3 Oeu044797.1 Oeu048490.1 Oeu062880.2
